Tetrahydrofolate biosynthesis in Pectobacterium carotovorum subsp. carotovorum PC1

Class: Cofactor biosynthesis. Proteins placed by automatic annotation (unreviewed entries).

Sub-pathway: 2-amino-4-hydroxy-6-hydroxymethyl-7,8-dihydropteridine diphosphate from 7,8-dihydroneopterin triphosphate
Step 3 of 4: dihydroneopterin aldolase (EC 4.1.2.25); 7,8-dihydroneopterin epimerase (EC 5.1.99.8). Genes: PC1_3410 (C6DDL9)
  7,8-dihydroneopterin = 6-hydroxymethyl-7,8-dihydropterin + glycolaldehyde [RHEA:10540]
  7,8-dihydroneopterin = 7,8-dihydromonapterin [RHEA:45328]

Sub-pathway: 7,8-dihydrofolate from 2-amino-4-hydroxy-6-hydroxymethyl-7,8-dihydropteridine diphosphate and 4-aminobenzoate
Step 1 of 2: dihydropteroate synthase (EC 2.5.1.15). Genes: PC1_0567 (C6DKI5)
  (7,8-dihydropterin-6-yl)methyl diphosphate + 4-aminobenzoate = 7,8-dihydropteroate + diphosphate [RHEA:19949]
Step 2 of 2: tetrahydrofolate synthase (EC 6.3.2.17); dihydrofolate synthase (EC 6.3.2.12). Genes: PC1_2797 (C6DA71)
  (6S)-5,6,7,8-tetrahydrofolyl-(gamma-L-Glu)(n) + L-glutamate + ATP = (6S)-5,6,7,8-tetrahydrofolyl-(gamma-L-Glu)(n+1) + ADP + phosphate + H(+) [RHEA:10580]
  7,8-dihydropteroate + L-glutamate + ATP = 7,8-dihydrofolate + ADP + phosphate + H(+) [RHEA:23584]
  10-formyltetrahydrofolyl-(gamma-L-Glu)(n) + L-glutamate + ATP = 10-formyltetrahydrofolyl-(gamma-L-Glu)(n+1) + ADP + phosphate + H(+) [RHEA:51904]
  (6R)-5,10-methylenetetrahydrofolyl-(gamma-L-Glu)(n) + L-glutamate + ATP = (6R)-5,10-methylenetetrahydrofolyl-(gamma-L-Glu)(n+1) + ADP + phosphate + H(+) [RHEA:51912]

Sub-pathway: 5,6,7,8-tetrahydrofolate from 7,8-dihydrofolate
Step 1 of 1: dihydrofolate reductase (EC 1.5.1.3). Genes: PC1_3641 (C6DEZ2)
  (6S)-5,6,7,8-tetrahydrofolate + NADP(+) = 7,8-dihydrofolate + NADPH + H(+) [RHEA:15009]

Not placed at a step:
Other members. Genes: PC1_3117 (C6DC46)
